MapMan bin: Protein homeostasis > autophagy > nucleation complexes
Species: Asparagus officinalis
Database: MapMan bin assignment (PLAZA 5.0)
Identifier: 19.3.2
Parent bin: Protein homeostasis > autophagy
Child terms with annotated genes: Protein homeostasis > autophagy > nucleation complexes > phosphatidylinositol 3-kinase component VPS34/PI3K (1); Protein homeostasis > autophagy > nucleation complexes > regulatory component VPS30/ATG6 (1); Protein homeostasis > autophagy > nucleation complexes > auxiliary ATG6-stability component TRAF1 (2); Protein homeostasis > autophagy > nucleation complexes > regulatory kinase component VPS15 (1); Protein homeostasis > autophagy > nucleation complexes > complex-I component ATG14 (1); Protein homeostasis > autophagy > nucleation complexes > complex-II component VPS38/UVRAG (1)

Protein homeostasis > autophagy > nucleation complexes > phosphatidylinositol 3-kinase component VPS34/PI3K (1):
- evm.TU.AsparagusV1_06.632.V1.1

Protein homeostasis > autophagy > nucleation complexes > regulatory component VPS30/ATG6 (1):
- evm.TU.AsparagusV1_01.340.V1.1

Protein homeostasis > autophagy > nucleation complexes > auxiliary ATG6-stability component TRAF1 (2):
- evm.TU.AsparagusV1_08.899.V1.1
- evm.TU.AsparagusV1_06.1959.V1.1

Protein homeostasis > autophagy > nucleation complexes > regulatory kinase component VPS15 (1):
evm.TU.AsparagusV1_08.775.V1.1

Protein homeostasis > autophagy > nucleation complexes > complex-I component ATG14 (1):
evm.TU.AsparagusV1_03.1744.V1.1

Protein homeostasis > autophagy > nucleation complexes > complex-II component VPS38/UVRAG (1):
evm.TU.AsparagusV1_02.1719.V1.1
